Coenzyme metabolism > tetrapyrrol biosynthesis > siroheme biosynthesis > uroporphyrinogen III methyltransferase
Cucumis sativus L., MapMan bin assignment (PLAZA 5.0)

Identifier: 7.12.3.1
Parent bin: Coenzyme metabolism > tetrapyrrol biosynthesis > siroheme biosynthesis

Genes assigned to this bin (1):
- CsaV3_7G031380
